AGORA2 Streptococcus sp 2 1 36FAA: Propanoate metabolism
Organism: Streptococcus sp 2 1 36FAA
3 reactions and 3 genes.

- 2-Oxobutanoate + CoA => Formate + Propanoyl-CoA in the cytosol. 2-Oxobutanoate formate lyase (EC 2.3.1.54), encoded by 469609.3.peg.259.
- phosphate + Propanoyl-CoA => CoA + Propanoyl phosphate in the cytosol. Phosphate acetyltransferase (EC 2.3.1.8), encoded by 469609.3.peg.1191.
- ADP + Propanoyl phosphate <=> ATP + Propionate in the cytosol. Propionate kinase (EC 2.7.2.1), encoded by 469609.3.peg.2111.